beta-Alanine metabolism in unclassified Bacteroidales [Alistipes] sp. CAG:514 (metagenomic species pangenome msp_0304)
Subsystem of Gut microbiome atlas model msp_0304, a genome-scale metabolic model of unclassified Bacteroidales [Alistipes] sp. CAG:514 (metagenomic species pangenome msp_0304). It holds 3 reactions.
The model file names no subsystems; reactions are grouped by the subsystem or pathway that their identifiers have in BiGG, VMH, KEGG or MetaCyc, so a group may be only a fragment of its pathway.

1. beta-Aminopropion aldehyde:NAD+ oxidoreductase (rxn00653), EC 1.2.1.3
   H2O + NAD + 3-Aminopropanal => NADH + 2 H+ + beta-Alanine  (cytosol)

2. (R)-Pantoate:beta-alanine ligase (AMP-forming) (rxn01791), EC 6.3.2.1
   ATP + beta-Alanine + Pantoate => PPi + AMP + PAN  (cytosol)

3. 3-Hydroxypropionyl-CoA hydro-lyase (rxn02181), EC 4.2.1.17
   3-Hydroxypropanoyl-CoA <=> H2O + Acrylyl-CoA  (cytosol)